# Protein modification > glycosylation > N-linked glycosylation > oligosaccharyl transferase (OST) complex > component OST1

Organism: Brassica rapa
Source: MapMan bin assignment (PLAZA 5.0)

Genes assigned to this bin (3):
- BraA02t08245Z
- BraA06t27291Z
- BraA07t31732Z

Identifier: 18.1.1.5.1
Parent bin: Protein modification > glycosylation > N-linked glycosylation > oligosaccharyl transferase (OST) complex
